L-tryptophan biosynthesis in Bergeriella denitrificans

Class: Amino-acid biosynthesis. Proteins placed by automatic annotation (unreviewed entries).

Sub-pathway: L-tryptophan from chorismate
Step 1 of 5: anthranilate synthase (EC 4.1.3.27). Genes: trpE (NCTC10295_01188, A0A378UGC0)
  chorismate + L-glutamine = anthranilate + pyruvate + L-glutamate + H(+) [RHEA:21732]
Step 2 of 5: anthranilate phosphoribosyltransferase (EC 2.4.2.18). Genes: trpD (NCTC10295_00709, A0A378UF79)
  N-(5-phospho-beta-D-ribosyl)anthranilate + diphosphate = 5-phospho-alpha-D-ribose 1-diphosphate + anthranilate [RHEA:11768]
Step 3 of 5: phosphoribosylanthranilate isomerase (EC 5.3.1.24). Genes: trpF (NCTC10295_00562, A0A378UGI1)
  N-(5-phospho-beta-D-ribosyl)anthranilate = 1-(2-carboxyphenylamino)-1-deoxy-D-ribulose 5-phosphate [RHEA:21540]
Step 4 of 5: indole-3-glycerol-phosphate synthase (EC 4.1.1.48). Genes: trpC (NCTC10295_01829, A0A378UI26)
  1-(2-carboxyphenylamino)-1-deoxy-D-ribulose 5-phosphate + H(+) = (1S,2R)-1-C-(indol-3-yl)glycerol 3-phosphate + CO2 + H2O [RHEA:23476]
Step 5 of 5: tryptophan synthase (EC 4.2.1.20). Genes: trpB (NCTC10295_00396, A0A378UEM8), trpA (NCTC10295_01457, A0A378UJK8)
  (1S,2R)-1-C-(indol-3-yl)glycerol 3-phosphate + L-serine = D-glyceraldehyde 3-phosphate + L-tryptophan + H2O [RHEA:10532]
